Transport of the SLBP independent Mature mRNA

Organism: Drosophila melanogaster
Source: Reactome R-DME-159227

Inferred computationally, by protein orthology, from the curated human pathway; names of forms and residue numbers follow that pathway's proteins.

Parent pathway: Transport of Mature mRNAs Derived from Intronless Transcripts

Steps in order:

Reaction 1: Docking of Mature Histone mRNA complex:TAP at the NPC
Inputs: Ref1 + Mature intronless transcript derived Histone pre-mRNA:CBC complex + sbr(2-619)
Outputs: Mature Intronless Transcript Derived Histone mRNA:TAP:Aly/Ref complex + Cap Binding Complex (CBC)
Location: nucleoplasm
Activators (+): Nuclear Pore Complex (NPC) [nuclear envelope]
Where:
  Mature intronless transcript derived Histone pre-mRNA:CBC complex = complex of Mature Intronless transcript derived Histone mRNA, Cap Binding Complex (CBC)
  Cap Binding Complex (CBC) = complex of Cbp80, NCBP2 (Cbp20)
  Mature Intronless Transcript Derived Histone mRNA:TAP:Aly/Ref complex = complex of Mature Intronless transcript derived Histone mRNA, Ref1, sbr(2-619)
  Nuclear Pore Complex (NPC) = complex of 48 RAE1, 8 Nup358, 32 Nup93 complex, 32 Nup62 Complex, 32 mbo, 32 NDC1, 16 NUP188, 32 Nup107-160 complex, 16 NUPL2 (CG18787), 8 NUP153, 32 NUP50, 16 Nup44A, 8 Aladin(1-546), 16 Gp210, 8 Nup98-96(1-863), 8 NUP214, 16 Mgtor, 16 Nup214
  Nup93 complex = complex of Nup154, Nup93-2, NUP205, NUP35
  Nup62 Complex = complex of NUP58-1, NUP54, NUP62
  Nup107-160 complex = complex of Nup75, NUP43, NUP133, NUP160, Nup44A, Nup98-96(1-880), SEC13, NUP107, NUP37
PMID: 2017161
Follows, from another pathway: Cleavage of the 3'-end of the Histone Pre-mRNA (in SLBP independent Processing of Histone Pre-mRNAs)
Next: step 2

Reaction 2: Transport of the Mature Intronless Transcript Derived Histone mRNA:TAP:Aly/Ref Complex through the NPC
Inputs: Mature Intronless Transcript Derived Histone mRNA:TAP:Aly/Ref complex [nucleoplasm]
Outputs: Mature Intronless Transcript Derived Histone mRNA:TAP:Aly/Ref Complex [cytosol]
Activators (+): Nuclear Pore Complex (NPC) [nuclear envelope]
Where:
  Mature Intronless Transcript Derived Histone mRNA:TAP:Aly/Ref Complex = complex of sbr(2-619), Ref1, Mature intronless transcript derived Histone mRNA
PMID: 2017161, 23804756
Next: step 3

Reaction 3: Release of the SLBP independent Histone mRNA from the NPC
Inputs: EIF4E (eIF4E1) + Mature Intronless Transcript Derived Histone mRNA:TAP:Aly/Ref Complex
Outputs: sbr(2-619) + Mature SLBP independent Histone mRNA:eIF4E complex + Ref1
Location: cytosol
Activators (+): Nuclear Pore Complex (NPC) [nuclear envelope]
Where:
  Mature SLBP independent Histone mRNA:eIF4E complex = complex of EIF4E (eIF4E1), Mature intronless transcript derived Histone mRNA
PMID: 22732409, 12003494, 20129943

Genes (33): Aladin, CG18787, Cbp20, Cbp80, Gp210, Mgtor, Ndc1, Nup107, Nup133, Nup153, Nup154, Nup160, Nup188, Nup205, Nup214, Nup35, Nup358, Nup37, Nup43, Nup44A, Nup50, Nup54, Nup58, Nup62, Nup75, Nup93-2, Nup98-96, Rae1, Ref1, Sec13, eIF4E1, mbo, sbr